L-proline degradation into L-glutamate in Neptunicella marina

Class: Amino-acid degradation. Proteins placed by automatic annotation (unreviewed entries).

Sub-pathway: L-glutamate from L-proline
Step 2 of 2: L-glutamate gamma-semialdehyde dehydrogenase (EC 1.2.1.88); proline dehydrogenase (EC 1.5.5.2). Genes: putA (H8B19_07115, A0A8J6IU32)
  L-glutamate 5-semialdehyde + NAD(+) + H2O = L-glutamate + NADH + 2 H(+) [RHEA:30235]
  L-proline + a quinone = (S)-1-pyrroline-5-carboxylate + a quinol + H(+) [RHEA:23784]
